Lipid metabolism > sphingolipid metabolism > sphingolipid transport > sphingosine transfer protein (ACD11)
Spirodela polyrhiza, MapMan bin assignment (MapMan store resource 545)

Identifier: 5.4.4.1
Parent bin: Lipid metabolism > sphingolipid metabolism > sphingolipid transport

Genes assigned to this bin (1):
- spipo8g0026500
